Organism: Enterobacter genomosp. O. Proteins placed by automatic annotation (unreviewed entries).

Sub-pathway: protein N(6)-(lipoyl)lysine from lipoate
Step 1 of 2: lipoate--protein ligase (EC 6.3.1.20). Genes: lplA (AWI28_03960, A0A0X4EDG8)
  L-lysyl-[lipoyl-carrier protein] + (R)-lipoate + ATP = N(6)-[(R)-lipoyl]-L-lysyl-[lipoyl-carrier protein] + AMP + diphosphate + H(+) [RHEA:49288]

Pathway: protein lipoylation via exogenous pathway (protein modification) in Enterobacter genomosp. O.
